Tricarboxylic acid cycle in Olleya aquimaris

Class: Carbohydrate metabolism. Proteins placed by automatic annotation (unreviewed entries).

Sub-pathway: (S)-malate from fumarate
Step 1 of 1: fumarate hydratase (EC 4.2.1.2). Genes: fumC (LY08_01115, A0A327RRA6)
  (S)-malate = fumarate + H2O [RHEA:12460]

Sub-pathway: isocitrate from oxaloacetate
Step 1 of 2: citrate synthase (unknown stereospecificity) (EC 2.3.3.16); citrate (Si)-synthase (EC 2.3.3.1). Genes: LY08_01590 (A0A327RE51)
  oxaloacetate + acetyl-CoA + H2O = citrate + CoA + H(+) [RHEA:16845]
Step 2 of 2: aconitate hydratase (EC 4.2.1.3). Genes: LY08_02221 (A0A327R7X6)
  citrate = D-threo-isocitrate [RHEA:10336]

Sub-pathway: succinate from succinyl-CoA (ligase route)
Step 1 of 1: succinate--CoA ligase (ADP-forming) (EC 6.2.1.5); succinate--CoA ligase (GDP-forming) (EC 6.2.1.4). Genes: sucD (LY08_02474, A0A327R8G3), sucC (LY08_02091, A0A327RB51)
  succinate + ATP + CoA = succinyl-CoA + ADP + phosphate [RHEA:17661]
  GTP + succinate + CoA = succinyl-CoA + GDP + phosphate [RHEA:22120]
